CTP biosynthesis via de novo pathway in Fusarium mundagurra

Class: Pyrimidine metabolism. Proteins placed by automatic annotation (unreviewed entries).

Sub-pathway: CTP from UDP
Step 2 of 2: CTP synthase (glutamine hydrolyzing) (EC 6.3.4.2). Genes: FMUND_9757 (A0A8H5YCB1)
  UTP + L-glutamine + ATP + H2O = CTP + L-glutamate + ADP + phosphate + 2 H(+) [RHEA:26426]
